One subsystem of EMBL GEMs Knoellia flava TL1, a genome-scale metabolic model of Knoellia flava TL1: 9 reactions and 14 genes.
The model file names no subsystems; reactions are grouped by the subsystem or pathway that their identifiers have in BiGG, VMH, KEGG or MetaCyc, so a group may be only a fragment of its pathway.

- Cys-Gly + H2O -> L-Cysteine + Glycine in the cytosol. Alanyl aminopeptidase (cys-gly) (EC 3.4.13.18), encoded by WP_035947197.1 or WP_035947637.1 or WP_035948613.1.
- L-Cysteine -> L-Alanine + Sulfur in the cytosol. Cysteine desulfurase, encoded by WP_035947637.1.
- ATP + GTP + H2O + Sulfate -> Adenosine 5'-phosphosulfate + GDP + Phosphate + Diphosphate in the cytosol. Sulfate adenyltransferase (EC 2.7.7.4), encoded by WP_035946948.1 or (WP_035946656.1 and WP_035946657.1).
- Adenosine 5'-phosphosulfate + ATP -> ADP + H+ + 3'-Phosphoadenylyl sulfate in the cytosol. Adenylyl-sulfate kinase (EC 2.7.1.25), encoded by WP_052116932.1 or (WP_035946656.1 and WP_035946657.1).
- 3'-Phosphoadenylyl sulfate + Reduced thioredoxin -> 2 H+ + Adenosine 3',5'-bisphosphate + Sulfite + Oxidized thioredoxin in the cytosol. Phosphoadenylyl-sulfate reductase (thioredoxin) (EC 1.8.4.8), encoded by WP_035946403.1 or WP_035946658.1 or WP_035947488.1.
- H2O + Adenosine 3',5'-bisphosphate -> AMP + Phosphate in the cytosol. 3',5'-bisphosphate nucleotidase (EC 3.1.3.7), no gene assigned.
- 5 H+ + 3 NADPH + Sulfite -> 3 H2O + Hydrogen sulfide + 3 NADP+ in the cytosol. Sulfite reductase  NADPH2 (EC 1.8.1.2), no gene assigned.
- O-Acetyl-L-serine + Hydrogen sulfide -> Acetate + L-Cysteine + H+ in the cytosol. Cysteine synthase (EC 2.5.1.65), encoded by WP_035946421.1 or WP_035948213.1.
- Acetyl-CoA + L-Serine <-> O-Acetyl-L-serine + CoA in the cytosol. Serine O-acetyltransferase (EC 2.3.1.30), encoded by WP_035946744.1 or WP_035948214.1.

Subsystem: Cysteine Metabolism